Organism: Pseudovibrio exalbescens. Proteins placed by automatic annotation (unreviewed entries).

Member: enoyl-[acyl-carrier-protein] reductase (NADH) (EC 1.3.1.9). Genes: A3843_18065 (A0A1U7JCY4), A3843_09430 (A0A1U7JIR6)
  a 2,3-saturated acyl-[ACP] + NAD(+) = a (2E)-enoyl-[ACP] + NADH + H(+) [RHEA:10240]
Member: enoyl-[acyl-carrier-protein] reductase (NADH) (EC 1.3.1.9); trans-2-enoyl-CoA reductase (NAD(+)) (EC 1.3.1.44). Genes: fabV (A3843_08960, A0A1U7JIH9), fabV (A3843_01015, A0A1U7JM87)
  a 2,3-saturated acyl-[ACP] + NAD(+) = a (2E)-enoyl-[ACP] + NADH + H(+) [RHEA:10240]
  a 2,3-saturated acyl-CoA + NAD(+) = a (2E)-enoyl-CoA + NADH + H(+) [RHEA:18177]
Member: beta-ketoacyl-[acyl-carrier-protein] synthase III (EC 2.3.1.180). Genes: fabH (A3843_13580, A0A1U7JGE8)
  malonyl-[ACP] + acetyl-CoA + H(+) = 3-oxobutanoyl-[ACP] + CO2 + CoA [RHEA:12080]
Member: 3-hydroxyacyl-[acyl-carrier-protein] dehydratase (EC 4.2.1.59); trans-2-decenoyl-[acyl-carrier-protein] isomerase (EC 5.3.3.14). Genes: fabA (A3843_09420, A0A1U7JIL5)
  a (3R)-hydroxyacyl-[ACP] = a (2E)-enoyl-[ACP] + H2O [RHEA:13097]
  (3R)-hydroxydecanoyl-[ACP] = (2E)-decenoyl-[ACP] + H2O [RHEA:41860]
  (2E)-decenoyl-[ACP] = (3Z)-decenoyl-[ACP] [RHEA:23568]
Member: 3-oxoacyl-[acyl-carrier-protein] reductase (EC 1.1.1.100). Genes: A3843_14730 (A0A1U7JE13)
  a (3R)-hydroxyacyl-[ACP] + NADP(+) = a 3-oxoacyl-[ACP] + NADPH + H(+) [RHEA:17397]
Member: beta-ketoacyl-[acyl-carrier-protein] synthase I (EC 2.3.1.41); beta-ketoacyl-[acyl-carrier-protein] synthase II (EC 2.3.1.179). Genes: A3843_00070 (A0A1U7JDF3), A3843_14720 (A0A1U7JE78)
  a fatty acyl-[ACP] + malonyl-[ACP] + H(+) = a 3-oxoacyl-[ACP] + holo-[ACP] + CO2 [RHEA:22836]
  (9Z)-hexadecenoyl-[ACP] + malonyl-[ACP] + H(+) = 3-oxo-(11Z)-octadecenoyl-[ACP] + holo-[ACP] + CO2 [RHEA:55040]
Other members. Genes: acpP (A3843_14725, A0A1U7JE65), A3843_13235 (A0A1U7JFQ1)

Pathway: fatty acid biosynthesis (lipid metabolism) in Pseudovibrio exalbescens.
